Organism: Danio rerio

Ligands in cell-cell communication lists:
- [this receptor]: listed by ConnectomeDB2025; inferred from the human pair; PMID 20679223, 25171406, 35253643

Receptor: pcdh1gb2